Organism: Manihot esculenta
Source: MapMan bin assignment (MapMan store resource 540)

Genes assigned to this bin (1):
- LOC110616090 (ataxin-10)

MapMan bin: Plant reproduction > embryogenesis > regulatory protein (ZIX)
Identifier: 28.4.1
Parent bin: Plant reproduction > embryogenesis
